One subsystem of Gut microbiome atlas model msp_0684, a genome-scale metabolic model of unclassified Muribaculaceae (metagenomic species pangenome msp_0684): 16 reactions.
The model file names no subsystems; reactions are grouped by the subsystem or pathway that their identifiers have in BiGG, VMH, KEGG or MetaCyc, so a group may be only a fragment of its pathway.

reaction | equation | compartment | EC | gene rule | PMID
NAD+ phosphohydrolase | H2O + NAD -> AMP + Nicotinamide ribonucleotide | cytosol | 3.6.1.22, 3.6.1.9 | - | -
ATP:nicotinamide-nucleotide adenylyltransferase | ATP + Nicotinamide ribonucleotide <-> NAD + PPi | cytosol | 2.7.7.1, 2.7.7.18 | - | -
Nicotinamide ribonucleotide phosphohydrolase | H2O + Nicotinamide ribonucleotide -> Phosphate + H+ + N-Ribosylnicotinamide | cytosol | 3.1.3.5 | - | -
N-Ribosylnicotinamide:orthophosphate ribosyltransferase | Phosphate + N-Ribosylnicotinamide <-> Nicotinamide + Ribose 1-phosphate | cytosol | 2.4.2.1 | - | -
Nicotinate D-ribonucleoside:orthophosphate ribosyltransferase | Phosphate + Nicotinate D-ribonucleoside <-> Niacin + Ribose 1-phosphate | cytosol | 2.4.2.1 | - | -
Nicotinate D-ribonucleotide:pyrophosphate phosphoribosyltransferase | PPi + Nicotinate ribonucleotide <-> H+ + PRPP + Niacin | cytosol | 2.4.2.11 | - | -
Nicotinate-nucleotide:pyrophosphate phosphoribosyltransferase | CO2 + PPi + Nicotinate ribonucleotide <-> 2 H+ + PRPP + Quinolinate | cytosol | 2.4.2.19 | - | -
ATP:NAD+ 2'-phosphotransferase | ATP + NAD -> NADP + ADP | cytosol | 2.7.1.23 | - | -
NADPH:NAD+ oxidoreductase (B-specific) | NAD + NADPH <-> NADH + NADP | cytosol | 1.6.1.1, 1.6.1.2 | - | -
L-aspartate oxidase | O2 + L-Aspartate -> H2O2 + H+ + Iminoaspartate | cytosol | 1.4.3.16 | - | -
quinolinate synthase | Glycerone-phosphate + Iminoaspartate -> 2 H2O + Phosphate + H+ + Quinolinate | cytosol | 2.5.1.72 | - | -
Deamino-NAD+:ammonia ligase (AMP-forming) | ATP + NH3 + Deamido-NAD -> NAD + PPi + AMP | cytosol | 6.3.1.5 | - | -
Deamido-NAD+:L-glutamine amido-ligase (AMP-forming) | H2O + ATP + L-Glutamine + Deamido-NAD -> NAD + PPi + AMP + L-Glutamate | cytosol | 6.3.5.1 | - | -
Deamino-NAD+ nucleotidohydrolase | H2O + Deamido-NAD -> AMP + Nicotinate ribonucleotide | cytosol | 3.6.1.9, 3.6.1.22 | - | -
ATP:nicotinamide-nucleotide adenylyltransferase | ATP + Nicotinate ribonucleotide <-> PPi + Deamido-NAD | cytosol | 2.7.7.1, 2.7.7.18 | - | -
Nicotinate D-ribonucleotide phosphohydrolase | H2O + Nicotinate ribonucleotide -> Phosphate + H+ + Nicotinate D-ribonucleoside | cytosol | 3.1.3.5 | - | -

Subsystem: Nicotinate and nicotinamide metabolism